Flagellar assembly - Streptomyces coeruleorubidus
KEGG pathway scoe02040
Organism: Streptomyces coeruleorubidus (Prokaryotes > Bacteria > Actinomycetota > Streptomyces)
Projected from a reference pathway through KEGG orthologs, so not all of it need apply to this organism.
Class: Cellular Processes > Cell motility

## Genes
- CP976_03510: sigma-70 family RNA polymerase sigma factor [K03086]
- CP976_14375: RNA polymerase sigma factor [K03086]
- CP976_19125: RNA polymerase sigma factor [K03086]
- CP976_31930: RNA polymerase sigma factor [K03086]
- whiG (CP976_30990): RNA polymerase sigma factor WhiG [K02405]
